A KEGG organism pathway
Organism: Halocella sp. SP3-1 (Prokaryotes > Bacteria > Clostridia > Halocella)
Projected from a reference pathway through KEGG orthologs, so not all of it need apply to this organism.

Reactions
- 1-Hydroxymethylnaphthalene => 1-Naphthaldehyde. 1-Hydroxymethylnaphthalene + NAD+ <=> 1-Naphthaldehyde + NADH + H+ (R06917, EC 1.1.1.1). Catalysed by acetaldehyde dehydrogenase / alcohol dehydrogenase: D7D81_12240, D7D81_17770.
- (2-Naphthyl)methanol => 2-Naphthaldehyde. (2-Naphthyl)methanol + NAD+ <=> 2-Naphthaldehyde + NADH + H+ (R06927, EC 1.1.1.1). Catalysed by acetaldehyde dehydrogenase / alcohol dehydrogenase: D7D81_12240, D7D81_17770.

Name of this pathway: Naphthalene degradation - Halocella sp. SP3-1
KEGG pathway hals00626
Class: Metabolism > Xenobiotics biodegradation and metabolism
